Organism: Sporisorium scitamineum. Proteins placed by automatic annotation (unreviewed entries).

Sub-pathway: L-tryptophan from chorismate
Step 4 of 5: indole-3-glycerol-phosphate synthase (EC 4.1.1.48); phosphoribosylanthranilate isomerase (EC 5.3.1.24); anthranilate synthase (EC 4.1.3.27). Genes: SSCI30040.1 (A0A0F7RXR1)
  1-(2-carboxyphenylamino)-1-deoxy-D-ribulose 5-phosphate + H(+) = (1S,2R)-1-C-(indol-3-yl)glycerol 3-phosphate + CO2 + H2O [RHEA:23476]
  N-(5-phospho-beta-D-ribosyl)anthranilate = 1-(2-carboxyphenylamino)-1-deoxy-D-ribulose 5-phosphate [RHEA:21540]
  chorismate + L-glutamine = anthranilate + pyruvate + L-glutamate + H(+) [RHEA:21732]
Step 5 of 5: tryptophan synthase (EC 4.2.1.20). Genes: SSCI31860.1 (A0A0F7S539)
  (1S,2R)-1-C-(indol-3-yl)glycerol 3-phosphate + L-serine = D-glyceraldehyde 3-phosphate + L-tryptophan + H2O [RHEA:10532]

Not placed at a step:
Other members. Genes: SSCI21980.1 (A0A0F7S3V0)

Pathway: L-tryptophan biosynthesis (amino-acid biosynthesis) in Sporisorium scitamineum.
